EMBL GEMs Mycoplasma penetrans HF 2: Inorganic Ion Transport and Metabolism
Organism: Mycoplasma penetrans HF 2
9 reactions and 2 genes.
The model file names no subsystems; reactions are grouped by the subsystem or pathway that their identifiers have in BiGG, VMH, KEGG or MetaCyc, so a group may be only a fragment of its pathway.

reaction | equation | compartment | EC | gene rule | PMID
FE2abcpp: Iron (II) transport via ABC system (periplasm) | ATP [cytosol] + H2O [cytosol] + Fe2+ [periplasm] -> ADP [cytosol] + Fe2+ [cytosol] + H+ [cytosol] + Phosphate [cytosol] | several | - | WP_011077020.1 | -
FEENTERabcpp: Fe-enterobactin transport via ABC system (periplasm) | ATP [cytosol] + H2O [cytosol] + Fe-enterobactin [periplasm] -> ADP [cytosol] + Fe-enterobactin [cytosol] + H+ [cytosol] + Phosphate [cytosol] | several | 3.6.3.34 | - | -
FEENTERR1: Fe-enterobactin reduction (Fe(III)-unloading) | FADH2 + 2 Fe-enterobactin -> 2 Enterochelin + FAD + 2 Fe2+ + 2 H+ | cytosol | - | - | -
FEENTERtex: Enterochelin transport (secretion periplasm) | Enterochelin [periplasm] + H+ [periplasm] -> H+ [cytosol] + Enterochelin [extracellular space] | several | - | - | -
MG2uabcpp: Magnesium (Mg+2) ABC transporter (ubtake, periplasm) | ATP [cytosol] + H2O [cytosol] + Magnesium [periplasm] -> ADP [cytosol] + H+ [cytosol] + Magnesium [cytosol] + Phosphate [cytosol] | several | 3.6.3.2 | WP_011077040.1 | -
NH4tpp: Ammonia reversible transport (periplasm) | Ammonium [periplasm] <-> Ammonium [cytosol] | several | - | none (spontaneous) | -
SALCHS4FEabcpp: Salmochelin S4 Fe III transport via ABC system periplasm | ATP [cytosol] + H2O [cytosol] + Salmochelin-S4-Fe-III [periplasm] -> ADP [cytosol] + H+ [cytosol] + Phosphate [cytosol] + Salmochelin-S4-Fe-III [cytosol] | several | - | - | -
SALCHS4FER1: Salmochelin S4 Fe III reduction Fe III unloading | FADH2 + 2 Salmochelin-S4-Fe-III -> FAD + 2 Fe2+ + 2 H+ + 2 Salmochelin-S4 | cytosol | - | - | -
SALCHS4tex: Salmochelin S4 transport secretion periplasm | H+ [periplasm] + Salmochelin-S4 [periplasm] -> H+ [cytosol] + Salmochelin-S4 [extracellular space] | several | - | - | -